7,8-dihydroneopterin triphosphate biosynthesis in Corallincola holothuriorum

Class: Cofactor biosynthesis. Proteins placed by automatic annotation (unreviewed entries).

Sub-pathway: 7,8-dihydroneopterin triphosphate from GTP
Step 1 of 1: GTP cyclohydrolase I (EC 3.5.4.16). Genes: folE2 (DU002_03985, A0A368NQ87)
  GTP + H2O = 7,8-dihydroneopterin 3'-triphosphate + formate + H(+) [RHEA:17473]
